L-cysteine biosynthesis in Streptococcus pyogenes MGAS315

Class: Amino-acid biosynthesis. Proteins placed by automatic annotation (unreviewed entries).

Sub-pathway: L-cysteine from L-serine
Step 1 of 2: serine O-acetyltransferase (EC 2.3.1.30). Genes: cysE (SpyM3_1674, A0A0H2UWL4)
  L-serine + acetyl-CoA = O-acetyl-L-serine + CoA [RHEA:24560]
Step 2 of 2: cysteine synthase (EC 2.5.1.47). Genes: cysM (SpyM3_1363, A0A0H2UVQ7)
  O-acetyl-L-serine + hydrogen sulfide = L-cysteine + acetate [RHEA:14829]
